Organism: Phyllostachys edulis
Source: MapMan bin assignment (PLAZA 5.0)

Genes assigned to this bin (2):
- PH02Gene23978
- PH02Gene28488

MapMan bin: Protein modification > phosphorylation > TKL protein kinase superfamily > RLCK-VII receptor-like protein kinase families > receptor-like protein kinase (RLCK-VIIb)
Identifier: 18.4.1.37.2
Parent bin: Protein modification > phosphorylation > TKL protein kinase superfamily > RLCK-VII receptor-like protein kinase families
